A KEGG organism pathway
Organism: Aphidius gifuensis (Eukaryotes > Animals > Insects > Hymenoptera)
The steps and any description are KEGG's general ones. This genome's genes are matched to them by orthology.

Reaction sequence 1:
(1) (6Z,9Z,12Z,15Z,18Z,21Z)-Tetracosahexaenoyl-CoA => (2E,6Z,9Z,12Z,15Z,18Z,21Z)-Tetracosaheptaenoyl-CoA. (6Z,9Z,12Z,15Z,18Z,21Z)-Tetracosahexaenoyl-CoA + Oxygen <=> (2E,6Z,9Z,12Z,15Z,18Z,21Z)-Tetracosaheptaenoyl-CoA + Hydrogen peroxide (R07934, EC 1.3.3.6). Catalysed by acyl-CoA oxidase: ACOX1 (122854189), 122858314.
(2) (2E,6Z,9Z,12Z,15Z,18Z,21Z)-Tetracosaheptaenoyl-CoA => (3R,6Z,9Z,12Z,15Z,18Z,21Z)-3-Hydroxytetracosahexaenoyl-CoA. (3R,6Z,9Z,12Z,15Z,18Z,21Z)-3-Hydroxytetracosahexaenoyl-CoA <=> (2E,6Z,9Z,12Z,15Z,18Z,21Z)-Tetracosaheptaenoyl-CoA + H2O (R07935, EC 4.2.1.119). Catalysed by (3R)-3-hydroxyacyl-CoA dehydrogenase / 3a,7a,12a-trihydroxy-5b-cholest-24-enoyl-CoA hydratase / enoyl-CoA hydratase 2: Mfe2 (122847409).
(3) (3R,6Z,9Z,12Z,15Z,18Z,21Z)-3-Hydroxytetracosahexaenoyl-CoA => (6Z,9Z,12Z,15Z,18Z,21Z)-3-Oxotetracosahexaenoyl-CoA. (3R,6Z,9Z,12Z,15Z,18Z,21Z)-3-Hydroxytetracosahexaenoyl-CoA + NAD+ <=> (6Z,9Z,12Z,15Z,18Z,21Z)-3-Oxotetracosahexaenoyl-CoA + NADH + H+ (R07936, EC 1.1.1.-). Catalysed by (3R)-3-hydroxyacyl-CoA dehydrogenase / 3a,7a,12a-trihydroxy-5b-cholest-24-enoyl-CoA hydratase / enoyl-CoA hydratase 2: Mfe2.
(4) (6Z,9Z,12Z,15Z,18Z,21Z)-3-Oxotetracosahexaenoyl-CoA => (4Z,7Z,10Z,13Z,16Z,19Z)-Docosahexaenoyl-CoA. (4Z,7Z,10Z,13Z,16Z,19Z)-Docosahexaenoyl-CoA + Acetyl-CoA <=> CoA + (6Z,9Z,12Z,15Z,18Z,21Z)-3-Oxotetracosahexaenoyl-CoA (R07937, EC 2.3.1.176). Catalysed by sterol carrier protein 2: ScpX (122860480).
(5) New starting compound: (6Z,9Z,12Z,15Z,18Z)-Tetracosapentaenoyl-CoA => (2E,6Z,9Z,12Z,15Z,18Z)-Tetracosahexaenoyl-CoA. (6Z,9Z,12Z,15Z,18Z)-Tetracosapentaenoyl-CoA + Oxygen <=> (2E,6Z,9Z,12Z,15Z,18Z)-Tetracosahexaenoyl-CoA + Hydrogen peroxide (R07950, EC 1.3.3.6). Catalysed by acyl-CoA oxidase: ACOX1, 122858314.
(6) (2E,6Z,9Z,12Z,15Z,18Z)-Tetracosahexaenoyl-CoA => (3R,6Z,9Z,12Z,15Z,18Z)-3-Hydroxytetracosapentaenoyl-CoA. (3R,6Z,9Z,12Z,15Z,18Z)-3-Hydroxytetracosapentaenoyl-CoA <=> (2E,6Z,9Z,12Z,15Z,18Z)-Tetracosahexaenoyl-CoA + H2O (R07951, EC 4.2.1.119). Catalysed by (3R)-3-hydroxyacyl-CoA dehydrogenase / 3a,7a,12a-trihydroxy-5b-cholest-24-enoyl-CoA hydratase / enoyl-CoA hydratase 2: Mfe2.
(7) (3R,6Z,9Z,12Z,15Z,18Z)-3-Hydroxytetracosapentaenoyl-CoA => (6Z,9Z,12Z,15Z,18Z)-3-Oxotetracosapentaenoyl-CoA. (3R,6Z,9Z,12Z,15Z,18Z)-3-Hydroxytetracosapentaenoyl-CoA + NAD+ <=> (6Z,9Z,12Z,15Z,18Z)-3-Oxotetracosapentaenoyl-CoA + NADH + H+ (R07952, EC 1.1.1.-). Catalysed by (3R)-3-hydroxyacyl-CoA dehydrogenase / 3a,7a,12a-trihydroxy-5b-cholest-24-enoyl-CoA hydratase / enoyl-CoA hydratase 2: Mfe2.
(8) (6Z,9Z,12Z,15Z,18Z)-3-Oxotetracosapentaenoyl-CoA => (4Z,7Z,10Z,13Z,16Z)-Docosapentaenoyl-CoA. (4Z,7Z,10Z,13Z,16Z)-Docosapentaenoyl-CoA + Acetyl-CoA <=> CoA + (6Z,9Z,12Z,15Z,18Z)-3-Oxotetracosapentaenoyl-CoA (R07953, EC 2.3.1.176). Catalysed by sterol carrier protein 2: ScpX.

Further reactions:
  Palmitoyl-CoA => 3-Oxostearoyl-CoA + CO2 + CoA. Malonyl-CoA + Palmitoyl-CoA <=> 3-Oxostearoyl-CoA + CoA + CO2 (R07758, EC 2.3.1.199). Catalysed by elongation of very long chain fatty acids protein 6: Baldspot (122854897).
  3-Oxostearoyl-CoA + NADPH + H+ => NADP+ + 3-Hydroxyoctadecanoyl-CoA. 3-Oxostearoyl-CoA + NADPH + H+ <=> 3-Hydroxyoctadecanoyl-CoA + NADP+ (R07759, EC 1.1.1.330). Catalysed by 17beta-estradiol 17-dehydrogenase / very-long-chain 3-oxoacyl-CoA reductase: 122860310, 122860311.
  3-Hydroxyoctadecanoyl-CoA => (2E)-Octadecenoyl-CoA. 3-Hydroxyoctadecanoyl-CoA <=> (2E)-Octadecenoyl-CoA + H2O (R07760, EC 4.2.1.134). Catalysed by very-long-chain (3R)-3-hydroxyacyl-CoA dehydratase: 122847549, 122847550, Hacd2 (122859603).
  NADPH + H+ + (2E)-Octadecenoyl-CoA => Stearoyl-CoA. (2E)-Octadecenoyl-CoA + NADPH + H+ <=> Stearoyl-CoA + NADP+ (R07761, EC 1.3.1.93). Catalysed by very-long-chain enoyl-CoA reductase: Sc2 (122851250).
  Stearoyl-CoA => Oleoyl-CoA. Stearoyl-CoA + 2 Ferrocytochrome b5 + Oxygen + 2 H+ <=> Oleoyl-CoA + 2 Ferricytochrome b5 + 2 H2O (R02222, EC 1.14.19.1). Catalysed by stearoyl-CoA desaturase (Delta-9 desaturase): 122848932, 122852305, 122852496, 122853762, 122854397, 122854577, 122854597, 122854829, 122854830, 122854835, 122854925, 122855856.
  Palmitoyl-CoA => Palmitoleoyl-CoA. Palmitoyl-CoA + 2 Ferrocytochrome b5 + Oxygen + 2 H+ <=> Palmitoleoyl-CoA + 2 Ferricytochrome b5 + 2 H2O (R12173, EC 1.14.19.1). Catalysed by stearoyl-CoA desaturase (Delta-9 desaturase): 122848932, 122852305, 122852496, 122853762, 122854397, 122854577, 122854597, 122854829, 122854830, 122854835, 122854925, 122855856.

Other genes on the map:
  122854668: elongation of very long chain fatty acids protein 4-like [K10249; EC 2.3.1.199]
  122855855: elongation of very long chain fatty acids protein 1-like [K10250; EC 2.3.1.199]
  122858703: elongation of very long chain fatty acids protein AAEL008004-like isoform X1 [K10250; EC 2.3.1.199]
  122858710: elongation of very long chain fatty acids protein AAEL008004-like isoform X1 [K10250; EC 2.3.1.199]
  122858711: elongation of very long chain fatty acids protein-like [K10250; EC 2.3.1.199]

This pathway is Biosynthesis of unsaturated fatty acids - Aphidius gifuensis.
KEGG pathway agif01040
Class: Metabolism > Lipid metabolism

Modules complete in this genome:
  Fatty acid elongation in endoplasmic reticulum (M00415)
  beta-Oxidation, peroxisome, VLCFA (M00861)
